UMP biosynthesis via salvage pathway in Actinomadura syzygii

Class: Pyrimidine metabolism. Proteins placed by automatic annotation (unreviewed entries).

Sub-pathway: UMP from uracil
Step 1 of 1: uracil phosphoribosyltransferase (EC 2.4.2.9). Genes: upp (FXF65_13630, A0A5D0UDF4)
  UMP + diphosphate = 5-phospho-alpha-D-ribose 1-diphosphate + uracil [RHEA:13017]
